7,8-dihydroneopterin triphosphate biosynthesis in Rostratula benghalensis

Class: Cofactor biosynthesis. Proteins placed by automatic annotation (unreviewed entries).

Sub-pathway: 7,8-dihydroneopterin triphosphate from GTP
Step 1 of 1: GTP cyclohydrolase I (EC 3.5.4.16). Genes: Gch1 (ROSBEN_R13161, A0A7L0DGT2)
  GTP + H2O = 7,8-dihydroneopterin 3'-triphosphate + formate + H(+) [RHEA:17473]
